Organism: Lactuca sativa
Source: MapMan bin assignment (PLAZA 5.0)

Genes assigned to this bin (2):
- Lsat_1_v5_gn_2_94041
- Lsat_1_v5_gn_9_1221

MapMan bin: External stimuli response > pathogen > pattern-triggered immunity (PTI) network > fungal elicitor response > CERK1-LYK5 chitin receptor complex > component LYK5
Identifier: 26.9.1.2.1.1
Parent bin: External stimuli response > pathogen > pattern-triggered immunity (PTI) network > fungal elicitor response > CERK1-LYK5 chitin receptor complex
